Pathway: Mycolic acid biosynthesis - Naasia aerilata
KEGG pathway naei00074
Organism: Naasia aerilata (Prokaryotes > Bacteria > Actinomycetota > Naasia)
The steps and any description are KEGG's general ones. This genome's genes are matched to them by orthology.
Only part of this genome's gene assignments is listed here.
Class: Metabolism > Lipid metabolism

[Reactions]
* Acetyl-CoA => Malonyl-CoA. ATP + Acetyl-CoA + HCO3- <=> ADP + Orthophosphate + Malonyl-CoA (R00742, EC 6.4.1.2). Catalysed by acetyl-CoA/propionyl-CoA/long-chain acyl-CoA carboxylase, biotin carboxylase, biotin carboxyl carrier protein: GCM126_17690.
* Very-long-chain acyl-CoA => Very-long-chain alpha-carboxyacyl-CoA. ATP + Very-long-chain acyl-CoA + HCO3- <=> ADP + Orthophosphate + Very-long-chain alpha-carboxyacyl-CoA (R13256, EC 6.4.1.-). Catalysed by acetyl-CoA/propionyl-CoA/long-chain acyl-CoA carboxylase, biotin carboxylase, biotin carboxyl carrier protein: GCM126_17690; propionyl-CoA/long-chain acyl-CoA carboxylase carboxyl transferase subunit: GCM126_17850.
